Solute transport > carrier-mediated transport > DMT superfamily > NST-TPT group > nucleotide sugar transporter (GONST1/2/3/4)
Lotus japonicus, MapMan bin assignment (MapMan store resource 543)

Identifier: 24.2.1.1.4
Parent bin: Solute transport > carrier-mediated transport > DMT superfamily > NST-TPT group

Genes assigned to this bin (4):
- lotjagi1g1v0319400
- lotjagi3g1v0217000
- lotjagi4g1v0265800
- lotjagi6g1v0112300
